A KEGG organism pathway
Organism: Nocardiopsis changdeensis (Prokaryotes > Bacteria > Actinomycetota > Nocardiopsis)
The steps and any description are KEGG's general ones. This genome's genes are matched to them by orthology.
Only part of this genome's gene assignments is listed here.

Reactions
  Urea => Urea-1-carboxylate. ATP + Urea + HCO3- <=> ADP + Orthophosphate + Urea-1-carboxylate (R00774, EC 6.3.4.6). Catalysed by urea/guanidine carboxylase: uca (KGD84_30235).
  Urea-1-carboxylate => CO2. Urea-1-carboxylate + H2O <=> 2 CO2 + 2 Ammonia (R00005, EC 3.5.1.54). Catalysed by allophanate hydrolase: atzF (KGD84_30230).
  ATP + Guanidine + HCO3- <=> ADP + Orthophosphate + Carboxyguanidine (R13626, EC 6.3.4.26). Catalysed by urea/guanidine carboxylase: uca.

The pathway described above: Atrazine degradation - Nocardiopsis changdeensis
KEGG pathway ncg00791
Class: Metabolism > Xenobiotics biodegradation and metabolism
